ecModel_batch_curated (Yeast-Species-GEMs, ec_Lachancea_thermotolerans_GEM): Reactions with no subsystem (part 11 of 18)
Organism: Lachancea thermotolerans
3355 reactions and 615 genes.

1950. 1-phosphatidyl-1D-myo-inositol (1-18:0, 2-18:1) transport, ER membrane-vacuolar membrane (reversible) (r_3843_REV)
   1-phosphatidyl-1D-myo-inositol (1-18:0, 2-18:1) [vacuolar membrane] => 1-phosphatidyl-1D-myo-inositol (1-18:0, 2-18:1) [endoplasmic reticulum membrane]

1951. 1-phosphatidyl-1D-myo-inositol (1-18:0, 2-18:1) transport, ER membrane-cell envelope (r_3875)
   1-phosphatidyl-1D-myo-inositol (1-18:0, 2-18:1) [endoplasmic reticulum membrane] => 1-phosphatidyl-1D-myo-inositol (1-18:0, 2-18:1) [cell envelope]

1952. 1-phosphatidyl-1D-myo-inositol (1-18:0, 2-18:1) transport, ER membrane-cell envelope (reversible) (r_3875_REV)
   1-phosphatidyl-1D-myo-inositol (1-18:0, 2-18:1) [cell envelope] => 1-phosphatidyl-1D-myo-inositol (1-18:0, 2-18:1) [endoplasmic reticulum membrane]

1953. 1-phosphatidyl-1D-myo-inositol (1-18:0, 2-18:1) transport, ER membrane-nucleus (r_3935)
   1-phosphatidyl-1D-myo-inositol (1-18:0, 2-18:1) [endoplasmic reticulum membrane] => 1-phosphatidyl-1D-myo-inositol (1-18:0, 2-18:1) [nucleus]

1954. 1-phosphatidyl-1D-myo-inositol (1-18:0, 2-18:1) transport, ER membrane-nucleus (reversible) (r_3935_REV)
   1-phosphatidyl-1D-myo-inositol (1-18:0, 2-18:1) [nucleus] => 1-phosphatidyl-1D-myo-inositol (1-18:0, 2-18:1) [endoplasmic reticulum membrane]

1955. lysoPI acyltransferase (1-18:0, 2-18:1), ER membrane (reversible) (r_2463_REV), EC 2.3.-.-
   CoA + 1-phosphatidyl-1D-myo-inositol (1-18:0, 2-18:1) => stearoyl-CoA + sn-2-acyl-1-lysophosphatidylinositol (18:1)  (endoplasmic reticulum membrane)
   Genes: CST26 [C5DEC6_LACTC]

1956. stearoyl-CoA transport, cytoplasm-ER membrane (reversible) (r_3519_REV)
   stearoyl-CoA [endoplasmic reticulum membrane] => stearoyl-CoA [cytoplasm]

1957. stearoyl-CoA transport, cytoplasm-ER membrane (r_3519)
   stearoyl-CoA [cytoplasm] => stearoyl-CoA [endoplasmic reticulum membrane]

1958. stearoyl-CoA transport, cytoplasm-lipid particle (r_3579)
   stearoyl-CoA [cytoplasm] => stearoyl-CoA [lipid particle]

1959. stearoyl-CoA transport, cytoplasm-lipid particle (reversible) (r_3579_REV)
   stearoyl-CoA [lipid particle] => stearoyl-CoA [cytoplasm]

1960. sn-2-acyl-1-lysophosphatidylinositol (18:1) [endoplasmic reticulum membrane] SLIME rxn (r_4097)
   sn-2-acyl-1-lysophosphatidylinositol (18:1) [endoplasmic reticulum membrane] => 0.592621 sn-2-acyl-1-lysophosphatidylinositol backbone [endoplasmic reticulum membrane] + 0.282467 C18:1 chain [cytoplasm]

1961. sn-2-acyl-1-lysophosphatidylinositol transport (r_4059)
   sn-2-acyl-1-lysophosphatidylinositol backbone [endoplasmic reticulum membrane] => sn-2-acyl-1-lysophosphatidylinositol backbone [cytoplasm]

1962. 1-phosphatidyl-1D-myo-inositol (1-18:0, 2-18:1) transport, cytoplasm-ER membrane (reversible) (r_3568_REV)
   1-phosphatidyl-1D-myo-inositol (1-18:0, 2-18:1) [endoplasmic reticulum membrane] => 1-phosphatidyl-1D-myo-inositol (1-18:0, 2-18:1) [cytoplasm]

1963. 1-phosphatidyl-1D-myo-inositol (1-18:0, 2-18:1) [cytoplasm] SLIME rxn (r_3969)
   1-phosphatidyl-1D-myo-inositol (1-18:0, 2-18:1) => 0.865136 1-phosphatidyl-1D-myo-inositol backbone + 0.284483 C18:0 chain + 0.282467 C18:1 chain  (cytoplasm)

1964. 1-phosphatidyl-1D-myo-inositol (1-18:0, 2-18:1) transport, cytoplasm-ER membrane (r_3568)
   1-phosphatidyl-1D-myo-inositol (1-18:0, 2-18:1) [cytoplasm] => 1-phosphatidyl-1D-myo-inositol (1-18:0, 2-18:1) [endoplasmic reticulum membrane]

1965. sn-2-acyl-1-lysophosphatidylinositol (16:1) [endoplasmic reticulum membrane] SLIME rxn (r_4096)
   sn-2-acyl-1-lysophosphatidylinositol (16:1) [endoplasmic reticulum membrane] => 0.564567 sn-2-acyl-1-lysophosphatidylinositol backbone [endoplasmic reticulum membrane] + 0.254413 C16:1 chain [cytoplasm]

1966. 1-phosphatidyl-1D-myo-inositol (1-18:0, 2-16:1) transport, cytoplasm-ER membrane (reversible) (r_3564_REV)
   1-phosphatidyl-1D-myo-inositol (1-18:0, 2-16:1) [endoplasmic reticulum membrane] => 1-phosphatidyl-1D-myo-inositol (1-18:0, 2-16:1) [cytoplasm]

1967. 1-phosphatidyl-1D-myo-inositol (1-18:0, 2-16:1) [cytoplasm] SLIME rxn (r_3965)
   1-phosphatidyl-1D-myo-inositol (1-18:0, 2-16:1) => 0.837082 1-phosphatidyl-1D-myo-inositol backbone + 0.254413 C16:1 chain + 0.284483 C18:0 chain  (cytoplasm)

1968. 1-phosphatidyl-1D-myo-inositol (1-18:0, 2-16:1) transport, cytoplasm-ER membrane (r_3564)
   1-phosphatidyl-1D-myo-inositol (1-18:0, 2-16:1) [cytoplasm] => 1-phosphatidyl-1D-myo-inositol (1-18:0, 2-16:1) [endoplasmic reticulum membrane]

1969. PI 3,5-P2 phosphatase (1-16:0, 2-16:1), vacuolar membrane (r_3216), EC 3.1.3.-
   H2O + 1-phosphatidyl-1D-myo-inositol 3,5-bisphosphate (1-16:0, 2-16:1) => phosphate + 1-phosphatidyl-1D-myo-inositol 3-phosphate (1-16:0, 2-16:1)  (vacuolar membrane)
   Genes: VAC14 [C5DFD3_LACTC] and FIG4 [C5DJW0_LACTC]

1970. 1-phosphatidyl-1D-myo-inositol 3-phosphate (1-16:0, 2-16:1) transport, vacuolar membrane-ER membrane (r_3861)
   1-phosphatidyl-1D-myo-inositol 3-phosphate (1-16:0, 2-16:1) [vacuolar membrane] => 1-phosphatidyl-1D-myo-inositol 3-phosphate (1-16:0, 2-16:1) [endoplasmic reticulum membrane]

1971. 1-phosphatidyl-1D-myo-inositol 3-phosphate (1-16:0, 2-16:1) transport, vacuolar membrane-ER membrane (reversible) (r_3861_REV)
   1-phosphatidyl-1D-myo-inositol 3-phosphate (1-16:0, 2-16:1) [endoplasmic reticulum membrane] => 1-phosphatidyl-1D-myo-inositol 3-phosphate (1-16:0, 2-16:1) [vacuolar membrane]

1972. 1-phosphatidyl-1D-myo-inositol 3-phosphate (1-16:0, 2-16:1) transport, vacuolar membrane-Golgi membrane (r_3941)
   1-phosphatidyl-1D-myo-inositol 3-phosphate (1-16:0, 2-16:1) [vacuolar membrane] => 1-phosphatidyl-1D-myo-inositol 3-phosphate (1-16:0, 2-16:1) [Golgi membrane]

1973. 1-phosphatidyl-1D-myo-inositol 3-phosphate (1-16:0, 2-16:1) transport, vacuolar membrane-Golgi membrane (reversible) (r_3941_REV)
   1-phosphatidyl-1D-myo-inositol 3-phosphate (1-16:0, 2-16:1) [Golgi membrane] => 1-phosphatidyl-1D-myo-inositol 3-phosphate (1-16:0, 2-16:1) [vacuolar membrane]

1974. PI 3,5-P2 phosphatase (1-16:1, 2-16:1), vacuolar membrane (r_3217), EC 3.1.3.-
   H2O + 1-phosphatidyl-1D-myo-inositol 3,5-bisphosphate (1-16:1, 2-16:1) => phosphate + 1-phosphatidyl-1D-myo-inositol 3-phosphate (1-16:1, 2-16:1)  (vacuolar membrane)
   Genes: VAC14 [C5DFD3_LACTC] and FIG4 [C5DJW0_LACTC]

1975. 1-phosphatidyl-1D-myo-inositol 3-phosphate (1-16:1, 2-16:1) transport, vacuolar membrane-ER membrane (r_3862)
   1-phosphatidyl-1D-myo-inositol 3-phosphate (1-16:1, 2-16:1) [vacuolar membrane] => 1-phosphatidyl-1D-myo-inositol 3-phosphate (1-16:1, 2-16:1) [endoplasmic reticulum membrane]

1976. 1-phosphatidyl-1D-myo-inositol 3-phosphate (1-16:1, 2-16:1) transport, vacuolar membrane-ER membrane (reversible) (r_3862_REV)
   1-phosphatidyl-1D-myo-inositol 3-phosphate (1-16:1, 2-16:1) [endoplasmic reticulum membrane] => 1-phosphatidyl-1D-myo-inositol 3-phosphate (1-16:1, 2-16:1) [vacuolar membrane]

1977. 1-phosphatidyl-1D-myo-inositol 3-phosphate (1-16:1, 2-16:1) transport, vacuolar membrane-Golgi membrane (r_3942)
   1-phosphatidyl-1D-myo-inositol 3-phosphate (1-16:1, 2-16:1) [vacuolar membrane] => 1-phosphatidyl-1D-myo-inositol 3-phosphate (1-16:1, 2-16:1) [Golgi membrane]

1978. 1-phosphatidyl-1D-myo-inositol 3-phosphate (1-16:1, 2-16:1) transport, vacuolar membrane-Golgi membrane (reversible) (r_3942_REV)
   1-phosphatidyl-1D-myo-inositol 3-phosphate (1-16:1, 2-16:1) [Golgi membrane] => 1-phosphatidyl-1D-myo-inositol 3-phosphate (1-16:1, 2-16:1) [vacuolar membrane]

1979. PI 3,5-P2 phosphatase (1-18:0, 2-16:1), vacuolar membrane (r_3218), EC 3.1.3.-
   H2O + 1-phosphatidyl-1D-myo-inositol 3,5-bisphosphate (1-18:0, 2-16:1) => phosphate + 1-phosphatidyl-1D-myo-inositol 3-phosphate (1-18:0, 2-16:1)  (vacuolar membrane)
   Genes: VAC14 [C5DFD3_LACTC] and FIG4 [C5DJW0_LACTC]

1980. 1-phosphatidyl-1D-myo-inositol 3-phosphate (1-18:0, 2-16:1) transport, vacuolar membrane-ER membrane (r_3863)
   1-phosphatidyl-1D-myo-inositol 3-phosphate (1-18:0, 2-16:1) [vacuolar membrane] => 1-phosphatidyl-1D-myo-inositol 3-phosphate (1-18:0, 2-16:1) [endoplasmic reticulum membrane]

1981. 1-phosphatidyl-1D-myo-inositol 3-phosphate (1-18:0, 2-16:1) transport, vacuolar membrane-ER membrane (reversible) (r_3863_REV)
   1-phosphatidyl-1D-myo-inositol 3-phosphate (1-18:0, 2-16:1) [endoplasmic reticulum membrane] => 1-phosphatidyl-1D-myo-inositol 3-phosphate (1-18:0, 2-16:1) [vacuolar membrane]

1982. 1-phosphatidyl-1D-myo-inositol 3-phosphate (1-18:0, 2-16:1) transport, vacuolar membrane-Golgi membrane (r_3943)
   1-phosphatidyl-1D-myo-inositol 3-phosphate (1-18:0, 2-16:1) [vacuolar membrane] => 1-phosphatidyl-1D-myo-inositol 3-phosphate (1-18:0, 2-16:1) [Golgi membrane]

1983. 1-phosphatidyl-1D-myo-inositol 3-phosphate (1-18:0, 2-16:1) transport, vacuolar membrane-Golgi membrane (reversible) (r_3943_REV)
   1-phosphatidyl-1D-myo-inositol 3-phosphate (1-18:0, 2-16:1) [Golgi membrane] => 1-phosphatidyl-1D-myo-inositol 3-phosphate (1-18:0, 2-16:1) [vacuolar membrane]

1984. PI 3,5-P2 phosphatase (1-18:1, 2-16:1), vacuolar membrane (r_3219), EC 3.1.3.-
   H2O + 1-phosphatidyl-1D-myo-inositol 3,5-bisphosphate (1-18:1, 2-16:1) => phosphate + 1-phosphatidyl-1D-myo-inositol 3-phosphate (1-18:1, 2-16:1)  (vacuolar membrane)
   Genes: VAC14 [C5DFD3_LACTC] and FIG4 [C5DJW0_LACTC]

1985. 1-phosphatidyl-1D-myo-inositol 3-phosphate (1-18:1, 2-16:1) transport, vacuolar membrane-ER membrane (r_3864)
   1-phosphatidyl-1D-myo-inositol 3-phosphate (1-18:1, 2-16:1) [vacuolar membrane] => 1-phosphatidyl-1D-myo-inositol 3-phosphate (1-18:1, 2-16:1) [endoplasmic reticulum membrane]

1986. 1-phosphatidyl-1D-myo-inositol 3-phosphate (1-18:1, 2-16:1) transport, vacuolar membrane-ER membrane (reversible) (r_3864_REV)
   1-phosphatidyl-1D-myo-inositol 3-phosphate (1-18:1, 2-16:1) [endoplasmic reticulum membrane] => 1-phosphatidyl-1D-myo-inositol 3-phosphate (1-18:1, 2-16:1) [vacuolar membrane]

1987. 1-phosphatidyl-1D-myo-inositol 3-phosphate (1-18:1, 2-16:1) transport, vacuolar membrane-Golgi membrane (r_3944)
   1-phosphatidyl-1D-myo-inositol 3-phosphate (1-18:1, 2-16:1) [vacuolar membrane] => 1-phosphatidyl-1D-myo-inositol 3-phosphate (1-18:1, 2-16:1) [Golgi membrane]

1988. 1-phosphatidyl-1D-myo-inositol 3-phosphate (1-18:1, 2-16:1) transport, vacuolar membrane-Golgi membrane (reversible) (r_3944_REV)
   1-phosphatidyl-1D-myo-inositol 3-phosphate (1-18:1, 2-16:1) [Golgi membrane] => 1-phosphatidyl-1D-myo-inositol 3-phosphate (1-18:1, 2-16:1) [vacuolar membrane]

1989. PI 3,5-P2 phosphatase (1-16:0, 2-18:1), vacuolar membrane (r_3220), EC 3.1.3.-
   H2O + 1-phosphatidyl-1D-myo-inositol 3,5-bisphosphate (1-16:0, 2-18:1) => phosphate + 1-phosphatidyl-1D-myo-inositol 3-phosphate (1-16:0, 2-18:1)  (vacuolar membrane)
   Genes: VAC14 [C5DFD3_LACTC] and FIG4 [C5DJW0_LACTC]

1990. 1-phosphatidyl-1D-myo-inositol 3-phosphate (1-16:0, 2-18:1) transport, vacuolar membrane-ER membrane (r_3865)
   1-phosphatidyl-1D-myo-inositol 3-phosphate (1-16:0, 2-18:1) [vacuolar membrane] => 1-phosphatidyl-1D-myo-inositol 3-phosphate (1-16:0, 2-18:1) [endoplasmic reticulum membrane]

1991. 1-phosphatidyl-1D-myo-inositol 3-phosphate (1-16:0, 2-18:1) transport, vacuolar membrane-ER membrane (reversible) (r_3865_REV)
   1-phosphatidyl-1D-myo-inositol 3-phosphate (1-16:0, 2-18:1) [endoplasmic reticulum membrane] => 1-phosphatidyl-1D-myo-inositol 3-phosphate (1-16:0, 2-18:1) [vacuolar membrane]

1992. 1-phosphatidyl-1D-myo-inositol 3-phosphate (1-16:0, 2-18:1) transport, vacuolar membrane-Golgi membrane (r_3945)
   1-phosphatidyl-1D-myo-inositol 3-phosphate (1-16:0, 2-18:1) [vacuolar membrane] => 1-phosphatidyl-1D-myo-inositol 3-phosphate (1-16:0, 2-18:1) [Golgi membrane]

1993. 1-phosphatidyl-1D-myo-inositol 3-phosphate (1-16:0, 2-18:1) transport, vacuolar membrane-Golgi membrane (reversible) (r_3945_REV)
   1-phosphatidyl-1D-myo-inositol 3-phosphate (1-16:0, 2-18:1) [Golgi membrane] => 1-phosphatidyl-1D-myo-inositol 3-phosphate (1-16:0, 2-18:1) [vacuolar membrane]

1994. PI 3,5-P2 phosphatase (1-16:1, 2-18:1), vacuolar membrane (r_3221), EC 3.1.3.-
   H2O + 1-phosphatidyl-1D-myo-inositol 3,5-bisphosphate (1-16:1, 2-18:1) => phosphate + 1-phosphatidyl-1D-myo-inositol 3-phosphate (1-16:1, 2-18:1)  (vacuolar membrane)
   Genes: VAC14 [C5DFD3_LACTC] and FIG4 [C5DJW0_LACTC]

1995. 1-phosphatidyl-1D-myo-inositol 3-phosphate (1-16:1, 2-18:1) transport, vacuolar membrane-ER membrane (r_3866)
   1-phosphatidyl-1D-myo-inositol 3-phosphate (1-16:1, 2-18:1) [vacuolar membrane] => 1-phosphatidyl-1D-myo-inositol 3-phosphate (1-16:1, 2-18:1) [endoplasmic reticulum membrane]

1996. 1-phosphatidyl-1D-myo-inositol 3-phosphate (1-16:1, 2-18:1) transport, vacuolar membrane-ER membrane (reversible) (r_3866_REV)
   1-phosphatidyl-1D-myo-inositol 3-phosphate (1-16:1, 2-18:1) [endoplasmic reticulum membrane] => 1-phosphatidyl-1D-myo-inositol 3-phosphate (1-16:1, 2-18:1) [vacuolar membrane]

1997. 1-phosphatidyl-1D-myo-inositol 3-phosphate (1-16:1, 2-18:1) transport, vacuolar membrane-Golgi membrane (r_3946)
   1-phosphatidyl-1D-myo-inositol 3-phosphate (1-16:1, 2-18:1) [vacuolar membrane] => 1-phosphatidyl-1D-myo-inositol 3-phosphate (1-16:1, 2-18:1) [Golgi membrane]

1998. 1-phosphatidyl-1D-myo-inositol 3-phosphate (1-16:1, 2-18:1) transport, vacuolar membrane-Golgi membrane (reversible) (r_3946_REV)
   1-phosphatidyl-1D-myo-inositol 3-phosphate (1-16:1, 2-18:1) [Golgi membrane] => 1-phosphatidyl-1D-myo-inositol 3-phosphate (1-16:1, 2-18:1) [vacuolar membrane]

1999. PI 3,5-P2 phosphatase (1-18:0, 2-18:1), vacuolar membrane (r_3222), EC 3.1.3.-
   H2O + 1-phosphatidyl-1D-myo-inositol 3,5-bisphosphate (1-18:0, 2-18:1) => phosphate + 1-phosphatidyl-1D-myo-inositol 3-phosphate (1-18:0, 2-18:1)  (vacuolar membrane)
   Genes: VAC14 [C5DFD3_LACTC] and FIG4 [C5DJW0_LACTC]

2000. 1-phosphatidyl-1D-myo-inositol 3-phosphate (1-18:0, 2-18:1) transport, vacuolar membrane-ER membrane (r_3867)
   1-phosphatidyl-1D-myo-inositol 3-phosphate (1-18:0, 2-18:1) [vacuolar membrane] => 1-phosphatidyl-1D-myo-inositol 3-phosphate (1-18:0, 2-18:1) [endoplasmic reticulum membrane]

2001. 1-phosphatidyl-1D-myo-inositol 3-phosphate (1-18:0, 2-18:1) transport, vacuolar membrane-ER membrane (reversible) (r_3867_REV)
   1-phosphatidyl-1D-myo-inositol 3-phosphate (1-18:0, 2-18:1) [endoplasmic reticulum membrane] => 1-phosphatidyl-1D-myo-inositol 3-phosphate (1-18:0, 2-18:1) [vacuolar membrane]

2002. 1-phosphatidyl-1D-myo-inositol 3-phosphate (1-18:0, 2-18:1) transport, vacuolar membrane-Golgi membrane (r_3947)
   1-phosphatidyl-1D-myo-inositol 3-phosphate (1-18:0, 2-18:1) [vacuolar membrane] => 1-phosphatidyl-1D-myo-inositol 3-phosphate (1-18:0, 2-18:1) [Golgi membrane]

2003. 1-phosphatidyl-1D-myo-inositol 3-phosphate (1-18:0, 2-18:1) transport, vacuolar membrane-Golgi membrane (reversible) (r_3947_REV)
   1-phosphatidyl-1D-myo-inositol 3-phosphate (1-18:0, 2-18:1) [Golgi membrane] => 1-phosphatidyl-1D-myo-inositol 3-phosphate (1-18:0, 2-18:1) [vacuolar membrane]

2004. PI 3,5-P2 phosphatase (1-18:1, 2-18:1), vacuolar membrane (r_3223), EC 3.1.3.-
   H2O + 1-phosphatidyl-1D-myo-inositol 3,5-bisphosphate (1-18:1, 2-18:1) => phosphate + 1-phosphatidyl-1D-myo-inositol 3-phosphate (1-18:1, 2-18:1)  (vacuolar membrane)
   Genes: VAC14 [C5DFD3_LACTC] and FIG4 [C5DJW0_LACTC]

2005. 1-phosphatidyl-1D-myo-inositol 3-phosphate (1-18:1, 2-18:1) transport, vacuolar membrane-ER membrane (r_3868)
   1-phosphatidyl-1D-myo-inositol 3-phosphate (1-18:1, 2-18:1) [vacuolar membrane] => 1-phosphatidyl-1D-myo-inositol 3-phosphate (1-18:1, 2-18:1) [endoplasmic reticulum membrane]

2006. 1-phosphatidyl-1D-myo-inositol 3-phosphate (1-18:1, 2-18:1) transport, vacuolar membrane-ER membrane (reversible) (r_3868_REV)
   1-phosphatidyl-1D-myo-inositol 3-phosphate (1-18:1, 2-18:1) [endoplasmic reticulum membrane] => 1-phosphatidyl-1D-myo-inositol 3-phosphate (1-18:1, 2-18:1) [vacuolar membrane]

2007. 1-phosphatidyl-1D-myo-inositol 3-phosphate (1-18:1, 2-18:1) transport, vacuolar membrane-Golgi membrane (r_3948)
   1-phosphatidyl-1D-myo-inositol 3-phosphate (1-18:1, 2-18:1) [vacuolar membrane] => 1-phosphatidyl-1D-myo-inositol 3-phosphate (1-18:1, 2-18:1) [Golgi membrane]

2008. 1-phosphatidyl-1D-myo-inositol 3-phosphate (1-18:1, 2-18:1) transport, vacuolar membrane-Golgi membrane (reversible) (r_3948_REV)
   1-phosphatidyl-1D-myo-inositol 3-phosphate (1-18:1, 2-18:1) [Golgi membrane] => 1-phosphatidyl-1D-myo-inositol 3-phosphate (1-18:1, 2-18:1) [vacuolar membrane]

2009. DGPP phosphatase (1-16:0, 2-16:1), Golgi membrane (r_3232), EC 3.1.3.-, 3.1.3.4
   H2O + 1,2-diacylglycerol 3-diphosphate (1-16:0, 2-16:1) => phosphatidate (1-16:0, 2-16:1) + phosphate + H+  (Golgi membrane)
   Genes: LPP1 [C5DK49_LACTC]

2010. PA kinase (1-16:0, 2-16:1), Golgi membrane (r_3332)
   phosphatidate (1-16:0, 2-16:1) + ATP => ADP + 1,2-diacylglycerol 3-diphosphate (1-16:0, 2-16:1)  (Golgi membrane)

2011. PA kinase (1-16:0, 2-16:1), Golgi membrane (reversible) (r_3332_REV)
   ADP + 1,2-diacylglycerol 3-diphosphate (1-16:0, 2-16:1) => phosphatidate (1-16:0, 2-16:1) + ATP  (Golgi membrane)

2012. phosphatidate (1-16:0, 2-16:1) transport, ER membrane-Golgi membrane (reversible) (r_3797_REV)
   phosphatidate (1-16:0, 2-16:1) [Golgi membrane] => phosphatidate (1-16:0, 2-16:1) [endoplasmic reticulum membrane]

2013. phosphatidate (1-16:0, 2-16:1) transport, ER membrane-mitochondrial membrane (r_3759)
   phosphatidate (1-16:0, 2-16:1) [endoplasmic reticulum membrane] => phosphatidate (1-16:0, 2-16:1) [mitochondrial membrane]

2014. phosphatidate (1-16:0, 2-16:1) transport, ER membrane-mitochondrial membrane (reversible) (r_3759_REV)
   phosphatidate (1-16:0, 2-16:1) [mitochondrial membrane] => phosphatidate (1-16:0, 2-16:1) [endoplasmic reticulum membrane]

2015. phosphatidate (1-16:0, 2-16:1) transport, ER membrane-Golgi membrane (r_3797)
   phosphatidate (1-16:0, 2-16:1) [endoplasmic reticulum membrane] => phosphatidate (1-16:0, 2-16:1) [Golgi membrane]

2016. phosphatidate (1-16:0, 2-16:1) transport, ER membrane-vacuolar membrane (r_3829)
   phosphatidate (1-16:0, 2-16:1) [endoplasmic reticulum membrane] => phosphatidate (1-16:0, 2-16:1) [vacuolar membrane]

2017. PA kinase (1-16:0, 2-16:1), vacuolar membrane (r_3340)
   phosphatidate (1-16:0, 2-16:1) + ATP => ADP + 1,2-diacylglycerol 3-diphosphate (1-16:0, 2-16:1)  (vacuolar membrane)

2018. PA kinase (1-16:0, 2-16:1), vacuolar membrane (reversible) (r_3340_REV)
   ADP + 1,2-diacylglycerol 3-diphosphate (1-16:0, 2-16:1) => phosphatidate (1-16:0, 2-16:1) + ATP  (vacuolar membrane)

2019. phosphatidate (1-16:0, 2-16:1) transport, ER membrane-vacuolar membrane (reversible) (r_3829_REV)
   phosphatidate (1-16:0, 2-16:1) [vacuolar membrane] => phosphatidate (1-16:0, 2-16:1) [endoplasmic reticulum membrane]

2020. phosphatidate (1-16:0, 2-16:1) [endoplasmic reticulum membrane] SLIME rxn (r_4080)
   phosphatidate (1-16:0, 2-16:1) [endoplasmic reticulum membrane] => 0.64487 phosphatidate backbone [endoplasmic reticulum membrane] + 0.256429 C16:0 chain [cytoplasm] + 0.254413 C16:1 chain [cytoplasm]

2021. phosphatidate transport (r_4057)
   phosphatidate backbone [endoplasmic reticulum membrane] => phosphatidate backbone [cytoplasm]

2022. phosphatidate (1-16:0, 2-16:1) transport, cell envelope-ER membrane (reversible) (r_3903_REV)
   phosphatidate (1-16:0, 2-16:1) [endoplasmic reticulum membrane] => phosphatidate (1-16:0, 2-16:1) [cell envelope]

2023. phosphatidate (1-16:0, 2-16:1) transport, cell envelope-ER membrane (r_3903)
   phosphatidate (1-16:0, 2-16:1) [cell envelope] => phosphatidate (1-16:0, 2-16:1) [endoplasmic reticulum membrane]

2024. DGPP phosphatase (1-16:1, 2-16:1), Golgi membrane (r_3233), EC 3.1.3.-, 3.1.3.4
   H2O + 1,2-diacylglycerol 3-diphosphate (1-16:1, 2-16:1) => phosphate + phosphatidate (1-16:1, 2-16:1) + H+  (Golgi membrane)
   Genes: LPP1 [C5DK49_LACTC]

2025. PA kinase (1-16:1, 2-16:1), Golgi membrane (r_3333)
   phosphatidate (1-16:1, 2-16:1) + ATP => ADP + 1,2-diacylglycerol 3-diphosphate (1-16:1, 2-16:1)  (Golgi membrane)

2026. PA kinase (1-16:1, 2-16:1), Golgi membrane (reversible) (r_3333_REV)
   ADP + 1,2-diacylglycerol 3-diphosphate (1-16:1, 2-16:1) => phosphatidate (1-16:1, 2-16:1) + ATP  (Golgi membrane)

2027. phosphatidate (1-16:1, 2-16:1) transport, ER membrane-Golgi membrane (reversible) (r_3798_REV)
   phosphatidate (1-16:1, 2-16:1) [Golgi membrane] => phosphatidate (1-16:1, 2-16:1) [endoplasmic reticulum membrane]

2028. phosphatidate (1-16:1, 2-16:1) transport, ER membrane-mitochondrial membrane (r_3760)
   phosphatidate (1-16:1, 2-16:1) [endoplasmic reticulum membrane] => phosphatidate (1-16:1, 2-16:1) [mitochondrial membrane]

2029. phosphatidate (1-16:1, 2-16:1) transport, ER membrane-mitochondrial membrane (reversible) (r_3760_REV)
   phosphatidate (1-16:1, 2-16:1) [mitochondrial membrane] => phosphatidate (1-16:1, 2-16:1) [endoplasmic reticulum membrane]

2030. phosphatidate (1-16:1, 2-16:1) transport, ER membrane-Golgi membrane (r_3798)
   phosphatidate (1-16:1, 2-16:1) [endoplasmic reticulum membrane] => phosphatidate (1-16:1, 2-16:1) [Golgi membrane]

2031. phosphatidate (1-16:1, 2-16:1) transport, ER membrane-vacuolar membrane (r_3830)
   phosphatidate (1-16:1, 2-16:1) [endoplasmic reticulum membrane] => phosphatidate (1-16:1, 2-16:1) [vacuolar membrane]

2032. PA kinase (1-16:1, 2-16:1), vacuolar membrane (r_3341)
   phosphatidate (1-16:1, 2-16:1) + ATP => ADP + 1,2-diacylglycerol 3-diphosphate (1-16:1, 2-16:1)  (vacuolar membrane)

2033. PA kinase (1-16:1, 2-16:1), vacuolar membrane (reversible) (r_3341_REV)
   ADP + 1,2-diacylglycerol 3-diphosphate (1-16:1, 2-16:1) => phosphatidate (1-16:1, 2-16:1) + ATP  (vacuolar membrane)

2034. phosphatidate (1-16:1, 2-16:1) transport, ER membrane-vacuolar membrane (reversible) (r_3830_REV)
   phosphatidate (1-16:1, 2-16:1) [vacuolar membrane] => phosphatidate (1-16:1, 2-16:1) [endoplasmic reticulum membrane]

2035. phosphatidate (1-16:1, 2-16:1) [endoplasmic reticulum membrane] SLIME rxn (r_4082)
   phosphatidate (1-16:1, 2-16:1) [endoplasmic reticulum membrane] => 0.64487 phosphatidate backbone [endoplasmic reticulum membrane] + 0.508826 C16:1 chain [cytoplasm]

2036. phosphatidate (1-16:1, 2-16:1) transport, cell envelope-ER membrane (reversible) (r_3904_REV)
   phosphatidate (1-16:1, 2-16:1) [endoplasmic reticulum membrane] => phosphatidate (1-16:1, 2-16:1) [cell envelope]

2037. phosphatidate (1-16:1, 2-16:1) transport, cell envelope-ER membrane (r_3904)
   phosphatidate (1-16:1, 2-16:1) [cell envelope] => phosphatidate (1-16:1, 2-16:1) [endoplasmic reticulum membrane]

2038. DGPP phosphatase (1-18:0, 2-16:1), Golgi membrane (r_3234), EC 3.1.3.-, 3.1.3.4
   H2O + 1,2-diacylglycerol 3-diphosphate (1-18:0, 2-16:1) => phosphate + phosphatidate (1-18:0, 2-16:1) + H+  (Golgi membrane)
   Genes: LPP1 [C5DK49_LACTC]

2039. PA kinase (1-18:0, 2-16:1), Golgi membrane (r_3334)
   phosphatidate (1-18:0, 2-16:1) + ATP => ADP + 1,2-diacylglycerol 3-diphosphate (1-18:0, 2-16:1)  (Golgi membrane)

2040. PA kinase (1-18:0, 2-16:1), Golgi membrane (reversible) (r_3334_REV)
   ADP + 1,2-diacylglycerol 3-diphosphate (1-18:0, 2-16:1) => phosphatidate (1-18:0, 2-16:1) + ATP  (Golgi membrane)

2041. phosphatidate (1-18:0, 2-16:1) transport, ER membrane-Golgi membrane (reversible) (r_3799_REV)
   phosphatidate (1-18:0, 2-16:1) [Golgi membrane] => phosphatidate (1-18:0, 2-16:1) [endoplasmic reticulum membrane]

2042. phosphatidate (1-18:0, 2-16:1) transport, ER membrane-mitochondrial membrane (r_3761)
   phosphatidate (1-18:0, 2-16:1) [endoplasmic reticulum membrane] => phosphatidate (1-18:0, 2-16:1) [mitochondrial membrane]

2043. phosphatidate (1-18:0, 2-16:1) transport, ER membrane-mitochondrial membrane (reversible) (r_3761_REV)
   phosphatidate (1-18:0, 2-16:1) [mitochondrial membrane] => phosphatidate (1-18:0, 2-16:1) [endoplasmic reticulum membrane]

2044. phosphatidate (1-18:0, 2-16:1) transport, ER membrane-Golgi membrane (r_3799)
   phosphatidate (1-18:0, 2-16:1) [endoplasmic reticulum membrane] => phosphatidate (1-18:0, 2-16:1) [Golgi membrane]

2045. phosphatidate (1-18:0, 2-16:1) transport, ER membrane-vacuolar membrane (r_3831)
   phosphatidate (1-18:0, 2-16:1) [endoplasmic reticulum membrane] => phosphatidate (1-18:0, 2-16:1) [vacuolar membrane]

2046. PA kinase (1-18:0, 2-16:1), vacuolar membrane (r_3342)
   phosphatidate (1-18:0, 2-16:1) + ATP => ADP + 1,2-diacylglycerol 3-diphosphate (1-18:0, 2-16:1)  (vacuolar membrane)

2047. PA kinase (1-18:0, 2-16:1), vacuolar membrane (reversible) (r_3342_REV)
   ADP + 1,2-diacylglycerol 3-diphosphate (1-18:0, 2-16:1) => phosphatidate (1-18:0, 2-16:1) + ATP  (vacuolar membrane)

2048. phosphatidate (1-18:0, 2-16:1) transport, ER membrane-vacuolar membrane (reversible) (r_3831_REV)
   phosphatidate (1-18:0, 2-16:1) [vacuolar membrane] => phosphatidate (1-18:0, 2-16:1) [endoplasmic reticulum membrane]

2049. phosphatidate (1-18:0, 2-16:1) [endoplasmic reticulum membrane] SLIME rxn (r_4084)
   phosphatidate (1-18:0, 2-16:1) [endoplasmic reticulum membrane] => 0.67494 phosphatidate backbone [endoplasmic reticulum membrane] + 0.254413 C16:1 chain [cytoplasm] + 0.284483 C18:0 chain [cytoplasm]

2050. phosphatidate (1-18:0, 2-16:1) transport, cell envelope-ER membrane (reversible) (r_3905_REV)
   phosphatidate (1-18:0, 2-16:1) [endoplasmic reticulum membrane] => phosphatidate (1-18:0, 2-16:1) [cell envelope]

2051. phosphatidate (1-18:0, 2-16:1) transport, cell envelope-ER membrane (r_3905)
   phosphatidate (1-18:0, 2-16:1) [cell envelope] => phosphatidate (1-18:0, 2-16:1) [endoplasmic reticulum membrane]

2052. DGPP phosphatase (1-18:1, 2-16:1), Golgi membrane (r_3235), EC 3.1.3.-, 3.1.3.4
   H2O + 1,2-diacylglycerol 3-diphosphate (1-18:1, 2-16:1) => phosphate + phosphatidate (1-18:1, 2-16:1) + H+  (Golgi membrane)
   Genes: LPP1 [C5DK49_LACTC]

2053. PA kinase (1-18:1, 2-16:1), Golgi membrane (r_3335)
   phosphatidate (1-18:1, 2-16:1) + ATP => ADP + 1,2-diacylglycerol 3-diphosphate (1-18:1, 2-16:1)  (Golgi membrane)

2054. PA kinase (1-18:1, 2-16:1), Golgi membrane (reversible) (r_3335_REV)
   ADP + 1,2-diacylglycerol 3-diphosphate (1-18:1, 2-16:1) => phosphatidate (1-18:1, 2-16:1) + ATP  (Golgi membrane)

2055. phosphatidate (1-18:1, 2-16:1) transport, ER membrane-Golgi membrane (reversible) (r_3800_REV)
   phosphatidate (1-18:1, 2-16:1) [Golgi membrane] => phosphatidate (1-18:1, 2-16:1) [endoplasmic reticulum membrane]

2056. phosphatidate (1-18:1, 2-16:1) transport, ER membrane-mitochondrial membrane (r_3762)
   phosphatidate (1-18:1, 2-16:1) [endoplasmic reticulum membrane] => phosphatidate (1-18:1, 2-16:1) [mitochondrial membrane]

2057. phosphatidate (1-18:1, 2-16:1) transport, ER membrane-mitochondrial membrane (reversible) (r_3762_REV)
   phosphatidate (1-18:1, 2-16:1) [mitochondrial membrane] => phosphatidate (1-18:1, 2-16:1) [endoplasmic reticulum membrane]

2058. phosphatidate (1-18:1, 2-16:1) transport, ER membrane-Golgi membrane (r_3800)
   phosphatidate (1-18:1, 2-16:1) [endoplasmic reticulum membrane] => phosphatidate (1-18:1, 2-16:1) [Golgi membrane]

2059. phosphatidate (1-18:1, 2-16:1) transport, ER membrane-vacuolar membrane (r_3832)
   phosphatidate (1-18:1, 2-16:1) [endoplasmic reticulum membrane] => phosphatidate (1-18:1, 2-16:1) [vacuolar membrane]

2060. PA kinase (1-18:1, 2-16:1), vacuolar membrane (r_3343)
   phosphatidate (1-18:1, 2-16:1) + ATP => ADP + 1,2-diacylglycerol 3-diphosphate (1-18:1, 2-16:1)  (vacuolar membrane)

2061. PA kinase (1-18:1, 2-16:1), vacuolar membrane (reversible) (r_3343_REV)
   ADP + 1,2-diacylglycerol 3-diphosphate (1-18:1, 2-16:1) => phosphatidate (1-18:1, 2-16:1) + ATP  (vacuolar membrane)

2062. phosphatidate (1-18:1, 2-16:1) transport, ER membrane-vacuolar membrane (reversible) (r_3832_REV)
   phosphatidate (1-18:1, 2-16:1) [vacuolar membrane] => phosphatidate (1-18:1, 2-16:1) [endoplasmic reticulum membrane]

2063. phosphatidate (1-18:1, 2-16:1) [endoplasmic reticulum membrane] SLIME rxn (r_4086)
   phosphatidate (1-18:1, 2-16:1) [endoplasmic reticulum membrane] => 0.672924 phosphatidate backbone [endoplasmic reticulum membrane] + 0.254413 C16:1 chain [cytoplasm] + 0.282467 C18:1 chain [cytoplasm]

2064. phosphatidate (1-18:1, 2-16:1) transport, cell envelope-ER membrane (reversible) (r_3906_REV)
   phosphatidate (1-18:1, 2-16:1) [endoplasmic reticulum membrane] => phosphatidate (1-18:1, 2-16:1) [cell envelope]

2065. phosphatidate (1-18:1, 2-16:1) transport, cell envelope-ER membrane (r_3906)
   phosphatidate (1-18:1, 2-16:1) [cell envelope] => phosphatidate (1-18:1, 2-16:1) [endoplasmic reticulum membrane]

2066. DGPP phosphatase (1-16:0, 2-18:1), Golgi membrane (r_3236), EC 3.1.3.-, 3.1.3.4
   H2O + 1,2-diacylglycerol 3-diphosphate (1-16:0, 2-18:1) => phosphate + phosphatidate (1-16:0, 2-18:1) + H+  (Golgi membrane)
   Genes: LPP1 [C5DK49_LACTC]

2067. PA kinase (1-16:0, 2-18:1), Golgi membrane (r_3336)
   phosphatidate (1-16:0, 2-18:1) + ATP => ADP + 1,2-diacylglycerol 3-diphosphate (1-16:0, 2-18:1)  (Golgi membrane)

2068. PA kinase (1-16:0, 2-18:1), Golgi membrane (reversible) (r_3336_REV)
   ADP + 1,2-diacylglycerol 3-diphosphate (1-16:0, 2-18:1) => phosphatidate (1-16:0, 2-18:1) + ATP  (Golgi membrane)

2069. phosphatidate (1-16:0, 2-18:1) transport, ER membrane-Golgi membrane (reversible) (r_3801_REV)
   phosphatidate (1-16:0, 2-18:1) [Golgi membrane] => phosphatidate (1-16:0, 2-18:1) [endoplasmic reticulum membrane]

2070. phosphatidate (1-16:0, 2-18:1) transport, ER membrane-mitochondrial membrane (r_3763)
   phosphatidate (1-16:0, 2-18:1) [endoplasmic reticulum membrane] => phosphatidate (1-16:0, 2-18:1) [mitochondrial membrane]

2071. phosphatidate (1-16:0, 2-18:1) transport, ER membrane-mitochondrial membrane (reversible) (r_3763_REV)
   phosphatidate (1-16:0, 2-18:1) [mitochondrial membrane] => phosphatidate (1-16:0, 2-18:1) [endoplasmic reticulum membrane]

2072. phosphatidate (1-16:0, 2-18:1) transport, ER membrane-Golgi membrane (r_3801)
   phosphatidate (1-16:0, 2-18:1) [endoplasmic reticulum membrane] => phosphatidate (1-16:0, 2-18:1) [Golgi membrane]

2073. phosphatidate (1-16:0, 2-18:1) transport, ER membrane-vacuolar membrane (r_3833)
   phosphatidate (1-16:0, 2-18:1) [endoplasmic reticulum membrane] => phosphatidate (1-16:0, 2-18:1) [vacuolar membrane]

2074. PA kinase (1-16:0, 2-18:1), vacuolar membrane (r_3344)
   phosphatidate (1-16:0, 2-18:1) + ATP => ADP + 1,2-diacylglycerol 3-diphosphate (1-16:0, 2-18:1)  (vacuolar membrane)

2075. PA kinase (1-16:0, 2-18:1), vacuolar membrane (reversible) (r_3344_REV)
   ADP + 1,2-diacylglycerol 3-diphosphate (1-16:0, 2-18:1) => phosphatidate (1-16:0, 2-18:1) + ATP  (vacuolar membrane)

2076. phosphatidate (1-16:0, 2-18:1) transport, ER membrane-vacuolar membrane (reversible) (r_3833_REV)
   phosphatidate (1-16:0, 2-18:1) [vacuolar membrane] => phosphatidate (1-16:0, 2-18:1) [endoplasmic reticulum membrane]

2077. phosphatidate (1-16:0, 2-18:1) [endoplasmic reticulum membrane] SLIME rxn (r_4081)
   phosphatidate (1-16:0, 2-18:1) [endoplasmic reticulum membrane] => 0.67494 phosphatidate backbone [endoplasmic reticulum membrane] + 0.256429 C16:0 chain [cytoplasm] + 0.282467 C18:1 chain [cytoplasm]

2078. phosphatidate (1-16:0, 2-18:1) transport, lipid particle-ER membrane (reversible) (r_3755_REV)
   phosphatidate (1-16:0, 2-18:1) [endoplasmic reticulum membrane] => phosphatidate (1-16:0, 2-18:1) [lipid particle]

2079. phosphatidate (1-16:0, 2-18:1) transport, lipid particle-ER membrane (r_3755)
   phosphatidate (1-16:0, 2-18:1) [lipid particle] => phosphatidate (1-16:0, 2-18:1) [endoplasmic reticulum membrane]

2080. phosphatidate (1-16:0, 2-18:1) transport, cell envelope-ER membrane (reversible) (r_3907_REV)
   phosphatidate (1-16:0, 2-18:1) [endoplasmic reticulum membrane] => phosphatidate (1-16:0, 2-18:1) [cell envelope]

2081. phosphatidate (1-16:0, 2-18:1) transport, cell envelope-ER membrane (r_3907)
   phosphatidate (1-16:0, 2-18:1) [cell envelope] => phosphatidate (1-16:0, 2-18:1) [endoplasmic reticulum membrane]

2082. DGPP phosphatase (1-16:1, 2-18:1), Golgi membrane (r_3237), EC 3.1.3.-, 3.1.3.4
   H2O + 1,2-diacylglycerol 3-diphosphate (1-16:1, 2-18:1) => phosphate + phosphatidate (1-16:1, 2-18:1) + H+  (Golgi membrane)
   Genes: LPP1 [C5DK49_LACTC]

2083. PA kinase (1-16:1, 2-18:1), Golgi membrane (r_3337)
   phosphatidate (1-16:1, 2-18:1) + ATP => ADP + 1,2-diacylglycerol 3-diphosphate (1-16:1, 2-18:1)  (Golgi membrane)

2084. PA kinase (1-16:1, 2-18:1), Golgi membrane (reversible) (r_3337_REV)
   ADP + 1,2-diacylglycerol 3-diphosphate (1-16:1, 2-18:1) => phosphatidate (1-16:1, 2-18:1) + ATP  (Golgi membrane)

2085. phosphatidate (1-16:1, 2-18:1) transport, ER membrane-Golgi membrane (reversible) (r_3802_REV)
   phosphatidate (1-16:1, 2-18:1) [Golgi membrane] => phosphatidate (1-16:1, 2-18:1) [endoplasmic reticulum membrane]

2086. phosphatidate (1-16:1, 2-18:1) transport, ER membrane-mitochondrial membrane (r_3764)
   phosphatidate (1-16:1, 2-18:1) [endoplasmic reticulum membrane] => phosphatidate (1-16:1, 2-18:1) [mitochondrial membrane]

2087. phosphatidate (1-16:1, 2-18:1) transport, ER membrane-mitochondrial membrane (reversible) (r_3764_REV)
   phosphatidate (1-16:1, 2-18:1) [mitochondrial membrane] => phosphatidate (1-16:1, 2-18:1) [endoplasmic reticulum membrane]

2088. phosphatidate (1-16:1, 2-18:1) transport, ER membrane-Golgi membrane (r_3802)
   phosphatidate (1-16:1, 2-18:1) [endoplasmic reticulum membrane] => phosphatidate (1-16:1, 2-18:1) [Golgi membrane]

2089. phosphatidate (1-16:1, 2-18:1) transport, ER membrane-vacuolar membrane (r_3834)
   phosphatidate (1-16:1, 2-18:1) [endoplasmic reticulum membrane] => phosphatidate (1-16:1, 2-18:1) [vacuolar membrane]

2090. PA kinase (1-16:1, 2-18:1), vacuolar membrane (r_3345)
   phosphatidate (1-16:1, 2-18:1) + ATP => ADP + 1,2-diacylglycerol 3-diphosphate (1-16:1, 2-18:1)  (vacuolar membrane)

2091. PA kinase (1-16:1, 2-18:1), vacuolar membrane (reversible) (r_3345_REV)
   ADP + 1,2-diacylglycerol 3-diphosphate (1-16:1, 2-18:1) => phosphatidate (1-16:1, 2-18:1) + ATP  (vacuolar membrane)

2092. phosphatidate (1-16:1, 2-18:1) transport, ER membrane-vacuolar membrane (reversible) (r_3834_REV)
   phosphatidate (1-16:1, 2-18:1) [vacuolar membrane] => phosphatidate (1-16:1, 2-18:1) [endoplasmic reticulum membrane]

2093. phosphatidate (1-16:1, 2-18:1) [endoplasmic reticulum membrane] SLIME rxn (r_4083)
   phosphatidate (1-16:1, 2-18:1) [endoplasmic reticulum membrane] => 0.672924 phosphatidate backbone [endoplasmic reticulum membrane] + 0.254413 C16:1 chain [cytoplasm] + 0.282467 C18:1 chain [cytoplasm]

2094. phosphatidate (1-16:1, 2-18:1) transport, lipid particle-ER membrane (reversible) (r_3756_REV)
   phosphatidate (1-16:1, 2-18:1) [endoplasmic reticulum membrane] => phosphatidate (1-16:1, 2-18:1) [lipid particle]

2095. phosphatidate (1-16:1, 2-18:1) transport, lipid particle-ER membrane (r_3756)
   phosphatidate (1-16:1, 2-18:1) [lipid particle] => phosphatidate (1-16:1, 2-18:1) [endoplasmic reticulum membrane]

2096. phosphatidate (1-16:1, 2-18:1) transport, cell envelope-ER membrane (reversible) (r_3908_REV)
   phosphatidate (1-16:1, 2-18:1) [endoplasmic reticulum membrane] => phosphatidate (1-16:1, 2-18:1) [cell envelope]

2097. phosphatidate (1-16:1, 2-18:1) transport, cell envelope-ER membrane (r_3908)
   phosphatidate (1-16:1, 2-18:1) [cell envelope] => phosphatidate (1-16:1, 2-18:1) [endoplasmic reticulum membrane]

2098. DGPP phosphatase (1-18:0, 2-18:1), Golgi membrane (r_3238), EC 3.1.3.-, 3.1.3.4
   H2O + 1,2-diacylglycerol 3-diphosphate (1-18:0, 2-18:1) => phosphate + phosphatidate (1-18:0, 2-18:1) + H+  (Golgi membrane)
   Genes: LPP1 [C5DK49_LACTC]

2099. PA kinase (1-18:0, 2-18:1), Golgi membrane (r_3338)
   phosphatidate (1-18:0, 2-18:1) + ATP => ADP + 1,2-diacylglycerol 3-diphosphate (1-18:0, 2-18:1)  (Golgi membrane)

2100. PA kinase (1-18:0, 2-18:1), Golgi membrane (reversible) (r_3338_REV)
   ADP + 1,2-diacylglycerol 3-diphosphate (1-18:0, 2-18:1) => phosphatidate (1-18:0, 2-18:1) + ATP  (Golgi membrane)